# Fructose and mannose metabolism - Capilliphycus salinus
KEGG pathway csau00051
Organism: Capilliphycus salinus (Prokaryotes > Bacteria > Cyanobacteriota > Capilliphycus)
Projected from a reference pathway through KEGG orthologs, so not all of it need apply to this organism.
Only part of this genome's gene assignments is listed here.
Class: Metabolism > Carbohydrate metabolism

Reactions:
- D-Fructose 6-phosphate => D-Fructose 1,6-bisphosphate. ATP + D-Fructose 6-phosphate <=> ADP + D-Fructose 1,6-bisphosphate (R00756, EC 2.7.1.11). Catalysed by ATP-dependent phosphofructokinase / diphosphate-dependent phosphofructokinase: ACL6C3_03315, ACL6C3_17835.
- D-Fructose 1,6-bisphosphate => D-Fructose 6-phosphate. D-Fructose 1,6-bisphosphate + H2O <=> D-Fructose 6-phosphate + Orthophosphate (R00762, EC 3.1.3.11). Catalysed by fructose-1,6-bisphosphatase I: fbp (ACL6C3_24890); fructose-1,6-bisphosphatase II / sedoheptulose-1,7-bisphosphatase: glpX (ACL6C3_30750).
- D-Fructose 6-phosphate <=> D-Fructose 1,6-bisphosphate. Diphosphate + D-Fructose 6-phosphate <=> Orthophosphate + D-Fructose 1,6-bisphosphate (R00764, EC 2.7.1.90). Catalysed by ATP-dependent phosphofructokinase / diphosphate-dependent phosphofructokinase: ACL6C3_03315, ACL6C3_17835.
- D-Fructose 1,6-bisphosphate <=> D-Glyceraldehyde 3-phosphate. D-Fructose 1,6-bisphosphate <=> Glycerone phosphate + D-Glyceraldehyde 3-phosphate (R01068, EC 4.1.2.13). Catalysed by fructose-bisphosphate aldolase, class II: fba (ACL6C3_16070).
- D-Glyceraldehyde 3-phosphate <=> Glycerone phosphate (R01015, EC 5.3.1.1). Catalysed by triosephosphate isomerase (TIM): tpiA (ACL6C3_21735).
- D-Fructose 1-phosphate <=> Glycerone phosphate + D-Glyceraldehyde (R02568, EC 4.1.2.13). Catalysed by fructose-bisphosphate aldolase, class II: fba.
